Biosynthesis of various plant secondary metabolites - Fulvitalea axinellae
KEGG pathway fax00999
Organism: Fulvitalea axinellae (Prokaryotes > Bacteria > Bacteroidota > Fulvitalea)
Genes are placed on KEGG's reference pathway by orthology. The organism may not use every step.
Class: Metabolism > Biosynthesis of other secondary metabolites

Reactions:
  L-Methionine => S-Adenosyl-L-methionine. Orthophosphate + Diphosphate + S-Adenosyl-L-methionine <=> ATP + L-Methionine + H2O (R00177, EC 2.5.1.6). Catalysed by S-adenosylmethionine synthetase: metK (FUAX_05490).
  cis-beta-D-Glucosyl-2-hydroxycinnamate => cis-2-Hydroxycinnamate. cis-beta-D-Glucosyl-2-hydroxycinnamate + H2O <=> cis-2-Hydroxycinnamate + D-Glucose (R04998, EC 3.2.1.21). Catalysed by beta-glucosidase: FUAX_05980, xloA (FUAX_06730), FUAX_07290, FUAX_15580, FUAX_19780, FUAX_25880, bglX (FUAX_40640).
